MapMan bin: Protein modification > glycosylation > N-linked glycosylation > dolichol-phosphate-linked oligosaccharide precursor assembly > flippase (RFT1)
Species: Setaria viridis
Database: MapMan bin assignment (PLAZA 5.0)
Identifier: 18.1.1.4.12
Parent bin: Protein modification > glycosylation > N-linked glycosylation > dolichol-phosphate-linked oligosaccharide precursor assembly

Genes assigned to this bin (2):
- LOC117861581 (uncharacterized LOC117861581)
- LOC117845237 (uncharacterized LOC117845237)
